Protein glycosylation in Mycolicibacterium parafortuitum

Class: Protein modification. Proteins placed by automatic annotation (unreviewed entries).

Other members. Genes: MPP7335_05539 (A0A375YRL3)
